Organism: Deinococcus radiodurans R1 = ATCC 13939 = DSM 20539. Proteins placed by automatic annotation (unreviewed entries).

Sub-pathway: phenylpyruvate from prephenate
Step 1 of 1: prephenate dehydratase (EC 4.2.1.51). Genes: DR_1147 (Q9RV82)
  prephenate + H(+) = 3-phenylpyruvate + CO2 + H2O [RHEA:21648]

Pathway: L-phenylalanine biosynthesis (amino-acid biosynthesis) in Deinococcus radiodurans R1 = ATCC 13939 = DSM 20539.
